D-serine degradation

Organism: Mimulus guttatus
Source: MguttatusCyc enzyme list, placed on PMN pathways by enzyme name (computationally predicted pathway/genome database)

Reactions in order:
1. D-serine => 2-aminoprop-2-enoate + H2O (RXN-15581)
   enzyme: D-serine ammonia-lyase (pyruvate-forming), encoded by Migut.N01981, Migut.N02016
2. 2-aminoprop-2-enoate => 2-iminopropanoate (RXN-15124; spontaneous)
3. 2-iminopropanoate + H2O => pyruvate + ammonium (EC 3.5.99.10; RXN-15127; spontaneous)
   enzyme: 2-iminopropanoate deaminase, encoded by Migut.H01827

Genes (3): Migut.N01981, Migut.N02016, Migut.H01827

Identifier: PWY0-1535
Pathway class: D-Amino Acid Degradation
Part of: D-serine metabolism
Linked pathways: D-serine -> serine racemization
Evidence in the reference record: experimental
